Isoprenoid biosynthesis in Lachnoclostridium phytofermentans ISDg

Genome GCF_000018685.1 (Clostridia); 10 of 18 orthologous groups present.

- GpsA, Glycerol-3-phosphate dehydrogenase (COG0240; EC 1.1.1.94): CPHY_RS12335 (WP_012200403.1, 334 aa), CPHY_RS16605 (WP_012201209.1, 319 aa)
  (1) sn-glycerol 3-phosphate + NAD(+) = dihydroxyacetone phosphate + NADH + H(+). (2) sn-glycerol 3-phosphate + NADP(+) = dihydroxyacetone phosphate + NADPH + H(+)
- DAK1, Dihydroxyacetone kinase (COG2376; EC 2.7.1.29;EC 2.7.1.121): CPHY_RS06625 (WP_041703301.1, 328 aa), CPHY_RS06630 (WP_012199295.1, 215 aa)
  dihydroxyacetone + ATP = dihydroxyacetone phosphate + ADP + H(+); dihydroxyacetone + phosphoenolpyruvate = dihydroxyacetone phosphate + pyruvate
- LldD, Isopentenyl-diphosphate delta-isomerase (COG1304; EC 5.3.3.2): CPHY_RS00715 (WP_012198155.1, 295 aa), CPHY_RS11660 (WP_041704341.1, 339 aa)
  isopentenyl diphosphate = dimethylallyl diphosphate
- Dxr, 1-deoxy-D-xylulose 5-phosphate reductoisomerase (COG0743; EC 1.1.1.267): CPHY_RS13535 (WP_012200635.1, 388 aa)
  2-C-methyl-D-erythritol 4-phosphate + NADP(+) = 1-deoxy-D-xylulose 5-phosphate + NADPH + H(+)
- IspA, Geranylgeranyl pyrophosphate synthase (COG0142; EC 2.5.1.10): CPHY_RS12965 (WP_012200526.1, 335 aa)
  isopentenyl diphosphate + (2E)-geranyl diphosphate = (2E,6E)-farnesyl diphosphate + diphosphate
- IspD, 2-C-methyl-D-erythritol 4-phosphate cytidylyltransferase (COG1211; EC 2.7.7.60): CPHY_RS01880 (WP_012198383.1, 233 aa)
  2-C-methyl-D-erythritol 4-phosphate + CTP + H(+) = 4-CDP-2-C-methyl-D-erythritol + diphosphate
- IspE, 4-diphosphocytidyl-2-C-methyl-D-erythritol 2-phosphate synthase (COG1947; EC 2.7.1.148): CPHY_RS19635 (WP_012201788.1, 291 aa)
  4-CDP-2-C-methyl-D-erythritol + ATP = 4-CDP-2-C-methyl-D-erythritol 2-phosphate + ADP + H(+)
- IspF, 2-C-methyl-D-erythritol 2,4-cyclodiphosphate synthase (COG0245; EC 4.6.1.12): CPHY_RS17225 (WP_012201328.1, 192 aa)
  4-CDP-2-C-methyl-D-erythritol 2-phosphate = 2-C-methyl-D-erythritol 2,4-cyclic diphosphate + CMP
- IspG, 4-hydroxy-3-methylbut-2-enyl diphosphate synthase IspG/GcpE (COG0821; EC 1.17.7.1;EC 1.17.7.3): CPHY_RS13525 (WP_012200633.1, 350 aa)
  (2E)-4-hydroxy-3-methylbut-2-enyl diphosphate + 2 oxidized [2Fe-2S]-[ferredoxin] + H2O = 2-C-methyl-D-erythritol 2,4-cyclic diphosphate + 2 reduced [2Fe-2S]-[ferredoxin] + H(+); (2E)-4-hydroxy-3-methylbut-2-enyl diphosphate + oxidized [flavodoxin] + H2O + 2 H(+) = 2-C-methyl-D-erythritol 2,4-cyclic diphosphate + reduced [flavodoxin]
- IspH, 4-Hydroxy-3-methylbut-2-enyl diphosphate reductase IspH (COG0761; EC 1.17.7.4): CPHY_RS12645 (WP_012200463.1, 643 aa)
  (1) isopentenyl diphosphate + 2 oxidized [2Fe-2S]-[ferredoxin] + H2O = (2E)-4-hydroxy-3-methylbut-2-enyl diphosphate + 2 reduced [2Fe-2S]-[ferredoxin] + 2 H(+). (2) dimethylallyl diphosphate + 2 oxidized [2Fe-2S]-[ferredoxin] + H2O = (2E)-4-hydroxy-3-methylbut-2-enyl diphosphate + 2 reduced [2Fe-2S]-[ferredoxin] + 2 H(+)
Not found in this genome: GlpA (COG0578), GldA (COG0371), PksG (COG3425), HMG1 (COG1257), ERG12 (COG1577), ERG8 (COG3890), MVD1 (COG3407), Idi (COG1443)
